Bacterial cellulose biosynthesis in Paraburkholderia sediminicola

Class: Glycan metabolism. Proteins placed by automatic annotation (unreviewed entries).

Member: cellulose synthase (UDP-forming) (EC 2.4.1.12). Genes: bcsA (LMG24238_01851, A0A6J5AFX6)
  [(1->4)-beta-D-glucosyl](n) + UDP-alpha-D-glucose = [(1->4)-beta-D-glucosyl](n+1) + UDP + H(+) [RHEA:19929]
Other members. Genes: bepA_4 (LMG24238_01854, A0A6J5AF69), bcsB (LMG24238_01852, A0A6J5AHX4), LMG24238_05489 (A0A6J5C7H8)
